Teichoic acid biosynthesis in Pullulanibacillus pueri

Class: Cell wall biogenesis. Proteins placed by automatic annotation (unreviewed entries).

Member: N-acetylglucosaminyldiphosphoundecaprenol N-acetyl-beta-D-mannosaminyltransferase (EC 2.4.1.187). Genes: tagA (GCM10007096_07030, A0A8J2ZSZ0)
  UDP-N-acetyl-alpha-D-mannosamine + N-acetyl-alpha-D-glucosaminyl-di-trans,octa-cis-undecaprenyl diphosphate = N-acetyl-beta-D-mannosaminyl-(1->4)-N-acetyl-alpha-D-glucosaminyl di-trans,octa-cis-undecaprenyl diphosphate + UDP + H(+) [RHEA:16053]
